UMP biosynthesis via de novo pathway in Halogranum rubrum

Class: Pyrimidine metabolism. Proteins placed by automatic annotation (unreviewed entries).

Sub-pathway: (S)-dihydroorotate from bicarbonate
Step 1 of 3: carbamoyl-phosphate synthase (glutamine-hydrolyzing) (EC 6.3.5.5); glutaminase (EC 3.5.1.2). Genes: carA (SAMN04487950_1165, A0A1I4CIV9)
  hydrogencarbonate + L-glutamine + 2 ATP + H2O = carbamoyl phosphate + L-glutamate + 2 ADP + phosphate + 2 H(+) [RHEA:18633]
  L-glutamine + H2O = L-glutamate + NH4(+) [RHEA:15889]
Step 1 of 3: carbamoyl-phosphate synthase (glutamine-hydrolyzing) (EC 6.3.5.5); carbamoyl-phosphate synthase (ammonia) (EC 6.3.4.16). Genes: carB (SAMN04487950_1141, A0A1I4CGA1)
  hydrogencarbonate + L-glutamine + 2 ATP + H2O = carbamoyl phosphate + L-glutamate + 2 ADP + phosphate + 2 H(+) [RHEA:18633]
  hydrogencarbonate + NH4(+) + 2 ATP = carbamoyl phosphate + 2 ADP + phosphate + 2 H(+) [RHEA:18029]
Step 2 of 3: aspartate carbamoyltransferase (EC 2.1.3.2). Genes: pyrB (SAMN04487950_2712, A0A1I4FDL3)
  carbamoyl phosphate + L-aspartate = N-carbamoyl-L-aspartate + phosphate + H(+) [RHEA:20013]
Step 3 of 3: dihydroorotase (EC 3.5.2.3). Genes: pyrC (SAMN04487950_0033, A0A1I4AQ08)
  (S)-dihydroorotate + H2O = N-carbamoyl-L-aspartate + H(+) [RHEA:24296]

Sub-pathway: orotate from (S)-dihydroorotate (quinone route)
Step 1 of 1: dihydroorotate dehydrogenase (quinone) (EC 1.3.5.2). Genes: pyrD (SAMN04487950_3523, A0A1I4H5D1)
  (S)-dihydroorotate + a quinone = orotate + a quinol [RHEA:30187]

Sub-pathway: UMP from orotate
Step 1 of 2: orotate phosphoribosyltransferase (EC 2.4.2.10). Genes: pyrE (SAMN04487950_3048, A0A1I4G627)
  orotidine 5'-phosphate + diphosphate = orotate + 5-phospho-alpha-D-ribose 1-diphosphate [RHEA:10380]
Step 2 of 2: orotidine-5'-phosphate decarboxylase (EC 4.1.1.23). Genes: pyrF (SAMN04487950_0812, A0A1I4BWC6)
  orotidine 5'-phosphate + H(+) = UMP + CO2 [RHEA:11596]
